EMBL GEMs Erythrobacter citreus LAMA 915: Lipids
Organism: Erythrobacter citreus LAMA 915
5 reactions and 4 genes.
The model file names no subsystems; reactions are grouped by the subsystem or pathway that their identifiers have in BiGG, VMH, KEGG or MetaCyc, so a group may be only a fragment of its pathway.

1. Acetyl CoA C acyltransferase  decanoyl CoA, EC 2.3.1.16
   Acetyl-CoA + Decanoyl CoA ⇌ 3-Oxododecanoyl-CoA + CoA  (cytosol)
   Genes: WP_050601627.1

2. Acetyl CoA C acyltransferase  dodecanoyl CoA
   Acetyl-CoA + Dodecanoyl CoA n C120CoA ⇌ 3-Oxotetradecanoyl-CoA + CoA  (cytosol)
   Genes: WP_050601627.1

3. Acyl CoA dehydrogenase  2 methylbutnoyl CoA, EC 1.3.99.2
   O2 + 2 2-Methylbutanoyl-CoA → 2 H2O + 2 Trans-2-Methylbut-2-enoyl-CoA  (cytosol)
   Genes: WP_083437426.1

4. Acyl CoA dehydrogenase  decanoyl CoA, EC 1.1.1, 1.3.99.3
   NAD+ + Decanoyl CoA ⇌ Trans-Dec-2-enoyl-CoA + H+ + NADH  (cytosol)
   Genes: QOZ97_RS00095 [WP_050600117_1] or WP_050600936.1

5. Acyl CoA dehydrogenase  dodecanoyl CoA
   NAD+ + Dodecanoyl CoA n C120CoA ⇌ H+ + NADH + Trans Dodec 2 enoyl CoA  (cytosol)
   Genes: QOZ97_RS00095 [WP_050600117_1] or WP_050600936.1

Genes: WP_050601627.1, WP_083437426.1, QOZ97_RS00095, WP_050600936.1